UDP-L-arabinose biosynthesis and transport

Organism: Brassica napus
Source: Plant Reactome R-BNA-1119574; GO: UDP-L-arabinose biosynthetic process (GO:0033358)

Inferred computationally, by protein orthology, from the curated rice pathway; names of forms and residue numbers follow that pathway's proteins.

Parent pathway: Carbohydrate metabolism

Steps, following the curated links (steps without a link are placed after those that make their inputs):

(1) UDP-glucose + 2 NAD+ + H2O -->UDP-glucuronate + 2 NADH + 2 H+
UDP-Glc + 2 NAD+ + H2O => UDP-GlcA + 2 H+ + 2 NADH
Compartment: cytosol
Catalysed by: Homologues of UGD1, UDP-glucose 6-dehydrogenase activity (EC 1.1.1.22)
Where:
  UDP-Glc = UDP-alpha-D-glucose(2-)
  UDP-GlcA = UDP-alpha-D-glucuronate(3-)
  Homologues of UGD1 = any of GSBRNA2T00143265001, GSBRNA2T00114357001, GSBRNA2T00142913001, LOC106406052, GSBRNA2T00135520001, GSBRNA2T00151748001, GSBRNA2T00142465001, LOC106347124, GSBRNA2T00130050001, LOC106424732, LOC106352667, GSBRNA2T00140458001

(2) Transport of UDP-glucuronate from cyt to golgi lumen
UDP-GlcA [cytosol] => UDP-GlcA [Golgi lumen]
Catalysed by: Homologues of UUAT1 [Golgi membrane], UDP-glucuronate transmembrane transporter activity
Where:
  Homologues of UUAT1 = any of GSBRNA2T00106971001, LOC111215750, GSBRNA2T00110586001, GSBRNA2T00136235001, GSBRNA2T00049387001, GSBRNA2T00060288001, GSBRNA2T00111599001, GSBRNA2T00134399001, GSBRNA2T00060306001, LOC106452538

(3) UDP-D-glucuronate + H+ -->UDP-D-xylose + CO2
H+ + UDP-GlcA => UDP-Xyl + CO2
Compartment: Golgi lumen
Catalysed by: Homologues of UXS, UDP-D-apiose synthase activity
Where:
  UDP-Xyl = UDP-alpha-D-xylose(2-)
  Homologues of UXS = any of LOC106362276, LOC106420214, LOC106433217, LOC106424325, LOC106415626, GSBRNA2T00045244001, LOC125602914, LOC106346352

(4) L-arabinose-->beta-L-arabinose 1-phosphate
L-arabinose + ATP => beta-L-arabinose 1-phosphate + ADP
Compartment: cytosol
Catalysed by: Homologues of L-arabinokinase-1, L-arabinokinase activity (EC 2.7.1.46)
Where:
  L-arabinose = L-arabinopyranose
  Homologues of L-arabinokinase-1 = any of LOC106446722, LOC106380439, LOC106371362, LOC106406195
Leads to: step 5

(5) beta-L-arabinose 1-phosphate+UTP->UDP-L-arabinose+diphosphate
UTP + beta-L-arabinose 1-phosphate + H+ => PPi + UDP-beta-L-arabinopyranose
Compartment: cytosol
Catalysed by: Homologues of USP, L-arabinokinase activity (EC 2.7.1.46)
Where:
  Homologues of USP = any of GSBRNA2T00127250001, GSBRNA2T00049611001

(6) UDP-arabinofuranose->UDP-L-arabinose
UDP-beta-L-arabinofuranose => UDP-beta-L-arabinopyranose
Compartment: cytosol
Catalysed by: UAM [Golgi membrane], UDP-arabinopyranose mutase activity (EC 5.4.99.30)
Where:
  UAM = complex of Homologues of UAM1/RGP1, Homologues of UAM2/RGP2, Homologues of UAM3/RGP3
  Homologues of UAM1/RGP1 = any of GSBRNA2T00076279001, GSBRNA2T00143254001, GSBRNA2T00135504001, GSBRNA2T00130064001, LOC111214107, GSBRNA2T00140478001, GSBRNA2T00151737001, LOC125609185, LOC106438923, LOC125580826, GSBRNA2T00035240001
  Homologues of UAM2/RGP2 = any of LOC106372223, GSBRNA2T00135421001
  Homologues of UAM3/RGP3 = any of GSBRNA2T00110470001, GSBRNA2T00111675001, GSBRNA2T00038885001, GSBRNA2T00043885001

(7) UDP-L-arabinopyranose->UDP-Xyl
UDP-beta-L-arabinopyranose => UDP-Xyl
Compartment: Golgi lumen
Catalysed by: Homologues of UEL-1 [Golgi membrane], UDP-arabinose 4-epimerase activity (EC 5.1.3.5)
Where:
  Homologues of UEL-1 = any of GSBRNA2T00031162001, LOC125577911, GSBRNA2T00050251001, LOC106380457, GSBRNA2T00007208001, GSBRNA2T00113768001, GSBRNA2T00138086001, GSBRNA2T00070947001, LOC106417665, LOC106377637, GSBRNA2T00022820001

(8) UDP-Xyl->UDP-L-arabinopyranose
UDP-Xyl => UDP-beta-L-arabinopyranose
Compartment: Golgi lumen

(9) UDP-L-arabinose--->UDP-arabinofuranose
UDP-beta-L-arabinopyranose => UDP-beta-L-arabinofuranose
Compartment: cytosol

(10) transport of UDP-AraF from cyt to Golgi
UDP-beta-L-arabinofuranose [cytosol] => UDP-beta-L-arabinofuranose [Golgi lumen]
Catalysed by: Homologues of UAfT-1 [Golgi membrane], arabinose transmembrane transporter activity
Where:
  Homologues of UAfT-1 = any of GSBRNA2T00129797001, LOC106415602, LOC106399396, GSBRNA2T00127546001, GSBRNA2T00120414001, LOC106368895, GSBRNA2T00058330001, GSBRNA2T00140185001, GSBRNA2T00135821001, GSBRNA2T00133612001, GSBRNA2T00049610001, GSBRNA2T00147636001, GSBRNA2T00034157001

Members (77): GSBRNA2T00007208001, GSBRNA2T00022820001, GSBRNA2T00031162001, GSBRNA2T00034157001, GSBRNA2T00035240001, GSBRNA2T00038885001, GSBRNA2T00043885001, GSBRNA2T00045244001, GSBRNA2T00049387001, GSBRNA2T00049610001, GSBRNA2T00049611001, GSBRNA2T00050251001, GSBRNA2T00058330001, GSBRNA2T00060288001, GSBRNA2T00060306001, GSBRNA2T00070947001, GSBRNA2T00076279001, GSBRNA2T00106971001, GSBRNA2T00110470001, GSBRNA2T00110586001, GSBRNA2T00111599001, GSBRNA2T00111675001, GSBRNA2T00113768001, GSBRNA2T00114357001, GSBRNA2T00120414001, GSBRNA2T00127250001, GSBRNA2T00127546001, GSBRNA2T00129797001, GSBRNA2T00130050001, GSBRNA2T00130064001, GSBRNA2T00133612001, GSBRNA2T00134399001, GSBRNA2T00135421001, GSBRNA2T00135504001, GSBRNA2T00135520001, GSBRNA2T00135821001, GSBRNA2T00136235001, GSBRNA2T00138086001, GSBRNA2T00140185001, GSBRNA2T00140458001, GSBRNA2T00140478001, GSBRNA2T00142465001, GSBRNA2T00142913001, GSBRNA2T00143254001, GSBRNA2T00143265001, GSBRNA2T00147636001, GSBRNA2T00151737001, GSBRNA2T00151748001, LOC106346352, LOC106347124, LOC106352667, LOC106362276, LOC106368895, LOC106371362, LOC106372223, LOC106377637, LOC106380439, LOC106380457, LOC106399396, LOC106406052, LOC106406195, LOC106415602, LOC106415626, LOC106417665, LOC106420214, LOC106424325, LOC106424732, LOC106433217, LOC106438923, LOC106446722, LOC106452538, LOC111214107, LOC111215750, LOC125577911, LOC125580826, LOC125602914, LOC125609185